Regulon: AMDW01038492.1_FG001 targets (part 4 of 4)
Species: Oryza longistaminata
Database: PlantRegMap
Method: promoter scan with the factor's binding motif, no further support

Genes with the motif in their promoter, continued:
KN540215.1_FG004, KN540216.1_FG002, KN540218.1_FG002, KN540218.1_FG003, KN540219.1_FG003, KN540221.1_FG001, KN540221.1_FG002, KN540222.1_FG003, KN540223.1_FG003, KN540223.1_FG004, KN540224.1_FG001, KN540225.1_FG001, KN540225.1_FG005, KN540225.1_FG006, KN540232.1_FG004, KN540235.1_FG002, KN540236.1_FG001, KN540237.1_FG002, KN540238.1_FG003, KN540239.1_FG001, KN540239.1_FG003, KN540240.1_FG001, KN540242.1_FG001, KN540243.1_FG002, KN540244.1_FG003,
KN540244.1_FG004, KN540245.1_FG002, KN540248.1_FG002, KN540250.1_FG003, KN540251.1_FG001, KN540251.1_FG003, KN540253.1_FG001, KN540254.1_FG003, KN540255.1_FG004, KN540255.1_FG008, KN540256.1_FG001, KN540256.1_FG005, KN540256.1_FG006, KN540257.1_FG001, KN540259.1_FG001, KN540259.1_FG004, KN540260.1_FG002, KN540262.1_FG001, KN540263.1_FG003, KN540270.1_FG002, KN540270.1_FG004, KN540271.1_FG001, KN540273.1_FG001, KN540278.1_FG001, KN540278.1_FG004,
KN540280.1_FG002, KN540280.1_FG003, KN540281.1_FG003, KN540282.1_FG005, KN540282.1_FG008, KN540282.1_FG009, KN540283.1_FG008, KN540284.1_FG003, KN540286.1_FG005, KN540287.1_FG003, KN540287.1_FG005, KN540288.1_FG005, KN540290.1_FG004, KN540291.1_FG002, KN540291.1_FG007, KN540292.1_FG005, KN540293.1_FG001, KN540295.1_FG001, KN540297.1_FG003, KN540297.1_FG005, KN540298.1_FG004, KN540298.1_FG005, KN540304.1_FG001, KN540304.1_FG002, KN540315.1_FG001,
KN540315.1_FG002, KN540318.1_FG004, KN540319.1_FG001, KN540320.1_FG003, KN540322.1_FG001, KN540326.1_FG003, KN540327.1_FG001, KN540327.1_FG002, KN540328.1_FG005, KN540330.1_FG004, KN540331.1_FG002, KN540334.1_FG002, KN540335.1_FG001, KN540335.1_FG002, KN540335.1_FG004, KN540336.1_FG004, KN540338.1_FG002, KN540338.1_FG003, KN540340.1_FG007, KN540341.1_FG001, KN540342.1_FG002, KN540342.1_FG005, KN540342.1_FG007, KN540343.1_FG005, KN540344.1_FG002,
KN540344.1_FG003, KN540345.1_FG004, KN540345.1_FG005, KN540345.1_FG007, KN540345.1_FG009, KN540349.1_FG006, KN540350.1_FG001, KN540350.1_FG004, KN540351.1_FG004, KN540355.1_FG002, KN540358.1_FG001, KN540358.1_FG003, KN540358.1_FG004, KN540359.1_FG004, KN540359.1_FG006, KN540360.1_FG010, KN540361.1_FG001, KN540362.1_FG001, KN540363.1_FG002, KN540363.1_FG003, KN540365.1_FG007, KN540366.1_FG007, KN540368.1_FG003, KN540369.1_FG002, KN540378.1_FG004,
KN540388.1_FG003, KN540389.1_FG002, KN540393.1_FG002, KN540393.1_FG003, KN540394.1_FG003, KN540394.1_FG004, KN540395.1_FG001, KN540397.1_FG004, KN540397.1_FG005, KN540399.1_FG004, KN540399.1_FG006, KN540400.1_FG002, KN540400.1_FG004, KN540400.1_FG006, KN540401.1_FG002, KN540402.1_FG003, KN540406.1_FG001, KN540409.1_FG002, KN540409.1_FG003, KN540410.1_FG001, KN540411.1_FG005, KN540414.1_FG001, KN540414.1_FG005, KN540415.1_FG003, KN540417.1_FG002,
KN540417.1_FG003, KN540417.1_FG004, KN540420.1_FG003, KN540420.1_FG004, KN540422.1_FG003, KN540422.1_FG008, KN540425.1_FG003, KN540427.1_FG003, KN540428.1_FG001, KN540429.1_FG001, KN540431.1_FG005, KN540432.1_FG004, KN540437.1_FG001, KN540437.1_FG004, KN540437.1_FG005, KN540438.1_FG002, KN540439.1_FG001, KN540440.1_FG002, KN540442.1_FG002, KN540444.1_FG001, KN540447.1_FG002, KN540449.1_FG006, KN540452.1_FG008, KN540455.1_FG003, KN540455.1_FG007,
KN540456.1_FG002, KN540457.1_FG005, KN540457.1_FG007, KN540458.1_FG001, KN540458.1_FG003, KN540460.1_FG002, KN540462.1_FG001, KN540463.1_FG002, KN540463.1_FG003, KN540464.1_FG001, KN540466.1_FG003, KN540466.1_FG006, KN540469.1_FG003, KN540470.1_FG003, KN540471.1_FG003, KN540473.1_FG001, KN540477.1_FG001, KN540477.1_FG002, KN540477.1_FG003, KN540477.1_FG006, KN540482.1_FG002, KN540483.1_FG001, KN540483.1_FG002, KN540484.1_FG005, KN540484.1_FG006,
KN540485.1_FG002, KN540486.1_FG002, KN540488.1_FG006, KN540495.1_FG001, KN540495.1_FG003, KN540496.1_FG003, KN540497.1_FG001, KN540497.1_FG003, KN540497.1_FG006, KN540499.1_FG003, KN540500.1_FG001, KN540503.1_FG006, KN540506.1_FG002, KN540506.1_FG005, KN540511.1_FG002, KN540513.1_FG001, KN540513.1_FG003, KN540514.1_FG001, KN540515.1_FG003, KN540516.1_FG008, KN540516.1_FG009, KN540518.1_FG003, KN540518.1_FG004, KN540519.1_FG003, KN540520.1_FG002,
KN540520.1_FG003, KN540522.1_FG005, KN540524.1_FG002, KN540526.1_FG002, KN540526.1_FG004, KN540527.1_FG004, KN540528.1_FG002, KN540528.1_FG004, KN540530.1_FG001, KN540531.1_FG001, KN540535.1_FG002, KN540537.1_FG001, KN540540.1_FG001, KN540540.1_FG005, KN540543.1_FG002, KN540544.1_FG002, KN540544.1_FG006, KN540545.1_FG002, KN540545.1_FG003, KN540547.1_FG002, KN540550.1_FG002, KN540551.1_FG003, KN540553.1_FG002, KN540554.1_FG006, KN540555.1_FG001,
KN540556.1_FG001, KN540556.1_FG006, KN540557.1_FG003, KN540559.1_FG001, KN540561.1_FG002, KN540564.1_FG003, KN540567.1_FG003, KN540568.1_FG001, KN540568.1_FG003, KN540568.1_FG004, KN540569.1_FG001, KN540570.1_FG002, KN540572.1_FG001, KN540573.1_FG002, KN540576.1_FG008, KN540578.1_FG002, KN540579.1_FG004, KN540579.1_FG008, KN540582.1_FG002, KN540582.1_FG005, KN540585.1_FG001, KN540589.1_FG004, KN540590.1_FG004, KN540592.1_FG003, KN540593.1_FG003,
KN540597.1_FG003, KN540597.1_FG004, KN540597.1_FG008, KN540598.1_FG003, KN540599.1_FG001, KN540600.1_FG009, KN540606.1_FG001, KN540608.1_FG003, KN540608.1_FG004, KN540609.1_FG001, KN540609.1_FG002, KN540613.1_FG001, KN540617.1_FG003, KN540618.1_FG001, KN540618.1_FG003, KN540619.1_FG006, KN540620.1_FG003, KN540620.1_FG004, KN540620.1_FG005, KN540621.1_FG002, KN540621.1_FG004, KN540623.1_FG002, KN540623.1_FG003, KN540624.1_FG001, KN540625.1_FG001,
KN540625.1_FG003, KN540626.1_FG001, KN540628.1_FG003, KN540628.1_FG004, KN540630.1_FG001, KN540633.1_FG001, KN540633.1_FG003, KN540633.1_FG006, KN540634.1_FG001, KN540638.1_FG001, KN540640.1_FG005, KN540641.1_FG002, KN540645.1_FG003, KN540646.1_FG001, KN540648.1_FG004, KN540649.1_FG005, KN540649.1_FG007, KN540649.1_FG009, KN540650.1_FG005, KN540651.1_FG002, KN540653.1_FG003, KN540654.1_FG001, KN540655.1_FG001, KN540656.1_FG001, KN540660.1_FG002,
KN540660.1_FG003, KN540661.1_FG003, KN540662.1_FG002, KN540663.1_FG001, KN540666.1_FG006, KN540667.1_FG001, KN540668.1_FG004, KN540669.1_FG004, KN540671.1_FG002, KN540672.1_FG001, KN540672.1_FG002, KN540674.1_FG002, KN540675.1_FG001, KN540675.1_FG002, KN540677.1_FG001, KN540677.1_FG002, KN540678.1_FG002, KN540680.1_FG005, KN540682.1_FG005, KN540690.1_FG001, KN540691.1_FG002, KN540692.1_FG001, KN540694.1_FG003, KN540698.1_FG001, KN540700.1_FG001,
KN540700.1_FG003, KN540703.1_FG004, KN540705.1_FG001, KN540706.1_FG001, KN540706.1_FG003, KN540708.1_FG007, KN540709.1_FG001, KN540710.1_FG003, KN540711.1_FG003, KN540713.1_FG003, KN540713.1_FG005, KN540715.1_FG001, KN540715.1_FG003, KN540715.1_FG005, KN540721.1_FG005, KN540722.1_FG005, KN540724.1_FG002, KN540724.1_FG003, KN540725.1_FG001, KN540725.1_FG004, KN540726.1_FG001, KN540728.1_FG002, KN540729.1_FG001, KN540730.1_FG001, KN540733.1_FG002,
KN540736.1_FG001, KN540739.1_FG002, KN540739.1_FG003, KN540740.1_FG003, KN540741.1_FG004, KN540741.1_FG005, KN540741.1_FG006, KN540742.1_FG001, KN540742.1_FG004, KN540743.1_FG002, KN540744.1_FG001, KN540744.1_FG003, KN540746.1_FG003, KN540746.1_FG004, KN540746.1_FG006, KN540746.1_FG008, KN540751.1_FG004, KN540752.1_FG003, KN540756.1_FG002, KN540758.1_FG001, KN540761.1_FG002, KN540763.1_FG001, KN540766.1_FG006, KN540767.1_FG001, KN540770.1_FG002,
KN540772.1_FG001, KN540774.1_FG001, KN540774.1_FG003, KN540774.1_FG005, KN540778.1_FG001, KN540779.1_FG007, KN540782.1_FG001, KN540783.1_FG002, KN540785.1_FG002, KN540790.1_FG003, KN540790.1_FG004, KN540790.1_FG006, KN540796.1_FG003, KN540800.1_FG004, KN540801.1_FG001, KN540801.1_FG002, KN540802.1_FG002, KN540806.1_FG002, KN540808.1_FG001, KN540810.1_FG003, KN540817.1_FG003, KN540818.1_FG001, KN540819.1_FG001, KN540820.1_FG003, KN540822.1_FG002,
KN540824.1_FG001, KN540825.1_FG004, KN540827.1_FG002, KN540827.1_FG003, KN540831.1_FG002, KN540832.1_FG002, KN540832.1_FG004, KN540834.1_FG002, KN540834.1_FG004, KN540836.1_FG004, KN540838.1_FG001, KN540839.1_FG003, KN540841.1_FG001, KN540841.1_FG002, KN540842.1_FG001, KN540842.1_FG003, KN540850.1_FG005, KN540852.1_FG002, KN540852.1_FG005, KN540854.1_FG001, KN540855.1_FG001, KN540855.1_FG002, KN540855.1_FG004, KN540856.1_FG001, KN540856.1_FG005,
KN540857.1_FG003, KN540861.1_FG002, KN540862.1_FG001, KN540862.1_FG002, KN540864.1_FG001, KN540864.1_FG002, KN540864.1_FG004, KN540864.1_FG006, KN540864.1_FG009, KN540864.1_FG010, KN540869.1_FG001, KN540870.1_FG003, KN540871.1_FG001, KN540871.1_FG004, KN540872.1_FG001, KN540872.1_FG006, KN540872.1_FG007, KN540874.1_FG002, KN540875.1_FG001, KN540878.1_FG002, KN540881.1_FG001, KN540882.1_FG002, KN540886.1_FG001, KN540886.1_FG002, KN540886.1_FG003,
KN540886.1_FG005, KN540891.1_FG005, KN540892.1_FG002, KN540892.1_FG004, KN540893.1_FG002, KN540894.1_FG001, KN540894.1_FG003, KN540895.1_FG001, KN540895.1_FG004, KN540896.1_FG002, KN540897.1_FG003, KN540899.1_FG001, KN540901.1_FG001, KN540902.1_FG002, KN540903.1_FG003, KN540905.1_FG004, KN540906.1_FG004, KN540909.1_FG007, KN540911.1_FG001, KN540911.1_FG003, KN540912.1_FG005, KN540918.1_FG002, KN540920.1_FG003, KN540921.1_FG001, KN540921.1_FG002,
KN540922.1_FG004, KN540923.1_FG005, KN540930.1_FG001, KN540933.1_FG001, KN540934.1_FG001, KN540937.1_FG001, KN540940.1_FG004, KN540942.1_FG004, KN540944.1_FG001, KN540952.1_FG002, KN540953.1_FG001, KN540953.1_FG002, KN540953.1_FG003, KN540954.1_FG001, KN540956.1_FG004, KN540959.1_FG001, KN540960.1_FG001, KN540963.1_FG004, KN540966.1_FG004, KN540968.1_FG003, KN540972.1_FG001, KN540972.1_FG003, KN540977.1_FG001, KN540978.1_FG003, KN540979.1_FG001,
KN540982.1_FG001, KN540985.1_FG003, KN540987.1_FG003, KN540988.1_FG004, KN540991.1_FG002, KN540995.1_FG004, KN540997.1_FG001, KN540997.1_FG002, KN540998.1_FG001, KN540998.1_FG003, KN541000.1_FG001, KN541000.1_FG004, KN541002.1_FG003, KN541008.1_FG002, KN541009.1_FG002, KN541009.1_FG003, KN541013.1_FG002, KN541013.1_FG003, KN541019.1_FG003, KN541021.1_FG004, KN541025.1_FG001, KN541025.1_FG004, KN541035.1_FG002, KN541035.1_FG003, KN541038.1_FG003,
KN541039.1_FG001, KN541039.1_FG002, KN541040.1_FG003, KN541050.1_FG003, KN541053.1_FG001, KN541053.1_FG004, KN541059.1_FG001, KN541061.1_FG001, KN541063.1_FG002, KN541066.1_FG002, KN541066.1_FG003, KN541075.1_FG004, KN541080.1_FG001, KN541081.1_FG005, KN541084.1_FG004, KN541084.1_FG005, KN541086.1_FG004, KN541091.1_FG002, KN541094.1_FG002, KN541094.1_FG003, KN541099.1_FG003, KN541101.1_FG001, KN541101.1_FG002, KN541102.1_FG001, KN541103.1_FG001,
KN541104.1_FG003, KN541105.1_FG001, KN541105.1_FG002, KN541113.1_FG001, KN541116.1_FG003, KN541120.1_FG001, KN541120.1_FG002, KN541121.1_FG001, KN541121.1_FG002, KN541122.1_FG006, KN541127.1_FG001, KN541133.1_FG003, KN541134.1_FG001, KN541135.1_FG002, KN541135.1_FG004, KN541139.1_FG001, KN541140.1_FG004, KN541146.1_FG001, KN541146.1_FG002, KN541146.1_FG003, KN541147.1_FG002, KN541148.1_FG001, KN541150.1_FG001, KN541151.1_FG003, KN541152.1_FG002,
KN541154.1_FG003, KN541154.1_FG006, KN541156.1_FG001, KN541160.1_FG001, KN541160.1_FG007, KN541164.1_FG004, KN541166.1_FG001, KN541166.1_FG003, KN541167.1_FG002, KN541169.1_FG002, KN541169.1_FG006, KN541170.1_FG002, KN541170.1_FG005, KN541181.1_FG001, KN541185.1_FG001, KN541185.1_FG005, KN541188.1_FG001, KN541193.1_FG001, KN541194.1_FG002, KN541197.1_FG003, KN541198.1_FG001, KN541201.1_FG001, KN541202.1_FG001, KN541202.1_FG002, KN541205.1_FG001,
KN541205.1_FG002, KN541206.1_FG002, KN541208.1_FG001, KN541209.1_FG004, KN541209.1_FG007, KN541209.1_FG008, KN541210.1_FG005, KN541211.1_FG001, KN541213.1_FG002, KN541216.1_FG001, KN541218.1_FG002, KN541219.1_FG004, KN541221.1_FG002, KN541224.1_FG002, KN541225.1_FG001, KN541226.1_FG002, KN541229.1_FG003, KN541230.1_FG003, KN541230.1_FG005, KN541231.1_FG001, KN541241.1_FG001, KN541241.1_FG002, KN541243.1_FG003, KN541247.1_FG002, KN541250.1_FG001,
KN541252.1_FG002, KN541271.1_FG002, KN541271.1_FG003, KN541273.1_FG002, KN541275.1_FG003, KN541276.1_FG002, KN541278.1_FG001, KN541280.1_FG002, KN541281.1_FG004, KN541282.1_FG001, KN541282.1_FG002, KN541282.1_FG003, KN541285.1_FG001, KN541287.1_FG002, KN541290.1_FG001, KN541290.1_FG002, KN541296.1_FG002, KN541296.1_FG003, KN541297.1_FG001, KN541300.1_FG002, KN541300.1_FG005, KN541304.1_FG001, KN541305.1_FG002, KN541308.1_FG001, KN541311.1_FG001,
KN541313.1_FG001, KN541314.1_FG002, KN541320.1_FG003, KN541322.1_FG001, KN541322.1_FG002, KN541325.1_FG002, KN541328.1_FG001, KN541338.1_FG003, KN541338.1_FG005, KN541339.1_FG003, KN541340.1_FG001, KN541348.1_FG001, KN541348.1_FG003, KN541349.1_FG001, KN541353.1_FG002, KN541355.1_FG001, KN541357.1_FG001, KN541360.1_FG001, KN541360.1_FG004, KN541375.1_FG001, KN541377.1_FG001, KN541384.1_FG002, KN541388.1_FG001, KN541389.1_FG002, KN541395.1_FG002,
KN541401.1_FG001, KN541401.1_FG003, KN541406.1_FG001, KN541410.1_FG002, KN541411.1_FG001, KN541413.1_FG002, KN541414.1_FG004, KN541414.1_FG005, KN541415.1_FG001, KN541416.1_FG003, KN541417.1_FG002, KN541420.1_FG001, KN541422.1_FG004, KN541425.1_FG004, KN541426.1_FG002, KN541426.1_FG003, KN541429.1_FG003, KN541430.1_FG001, KN541431.1_FG001, KN541438.1_FG004, KN541439.1_FG003, KN541445.1_FG003, KN541447.1_FG001, KN541449.1_FG001, KN541451.1_FG002,
KN541452.1_FG002, KN541457.1_FG001, KN541460.1_FG001, KN541468.1_FG001, KN541470.1_FG003, KN541470.1_FG005, KN541471.1_FG002, KN541477.1_FG002, KN541479.1_FG002, KN541482.1_FG001, KN541484.1_FG004, KN541485.1_FG002, KN541487.1_FG001, KN541489.1_FG001, KN541490.1_FG002, KN541491.1_FG004, KN541495.1_FG002, KN541497.1_FG002, KN541500.1_FG001, KN541502.1_FG001, KN541503.1_FG002, KN541504.1_FG002, KN541515.1_FG001, KN541519.1_FG001, KN541522.1_FG003,
KN541524.1_FG005, KN541529.1_FG001, KN541530.1_FG001, KN541532.1_FG001, KN541532.1_FG004, KN541533.1_FG004, KN541544.1_FG001, KN541545.1_FG002, KN541549.1_FG005, KN541550.1_FG001, KN541550.1_FG002, KN541556.1_FG001, KN541556.1_FG002, KN541557.1_FG001, KN541560.1_FG001, KN541569.1_FG002, KN541570.1_FG002, KN541571.1_FG001, KN541574.1_FG001, KN541576.1_FG001, KN541576.1_FG003, KN541577.1_FG001, KN541577.1_FG002, KN541581.1_FG001, KN541584.1_FG001,
KN541586.1_FG001, KN541587.1_FG002, KN541595.1_FG003, KN541599.1_FG002, KN541605.1_FG001, KN541606.1_FG002, KN541610.1_FG002, KN541612.1_FG001, KN541612.1_FG002, KN541612.1_FG003, KN541613.1_FG004, KN541624.1_FG001, KN541628.1_FG002, KN541633.1_FG001, KN541642.1_FG001, KN541648.1_FG003, KN541649.1_FG002, KN541649.1_FG003, KN541653.1_FG001, KN541654.1_FG001, KN541655.1_FG001, KN541657.1_FG001, KN541665.1_FG002, KN541665.1_FG003, KN541666.1_FG001,
KN541667.1_FG001, KN541668.1_FG001, KN541675.1_FG003, KN541683.1_FG001, KN541683.1_FG003, KN541687.1_FG003, KN541693.1_FG001, KN541695.1_FG001, KN541697.1_FG001, KN541699.1_FG005, KN541701.1_FG001, KN541702.1_FG003, KN541702.1_FG004, KN541705.1_FG001, KN541705.1_FG002, KN541711.1_FG003, KN541713.1_FG002, KN541714.1_FG001, KN541718.1_FG001, KN541718.1_FG004, KN541719.1_FG001, KN541722.1_FG002, KN541724.1_FG001, KN541730.1_FG001, KN541730.1_FG003,
KN541731.1_FG003, KN541732.1_FG004, KN541734.1_FG001, KN541739.1_FG001, KN541741.1_FG001, KN541742.1_FG001, KN541743.1_FG002, KN541743.1_FG003, KN541745.1_FG004, KN541746.1_FG001, KN541748.1_FG003, KN541751.1_FG003, KN541751.1_FG004, KN541751.1_FG005, KN541756.1_FG002, KN541757.1_FG003, KN541758.1_FG002, KN541761.1_FG001, KN541768.1_FG001, KN541770.1_FG001, KN541773.1_FG001, KN541779.1_FG001, KN541782.1_FG001, KN541791.1_FG002, KN541793.1_FG001,
KN541799.1_FG004, KN541800.1_FG003, KN541803.1_FG001, KN541804.1_FG004, KN541804.1_FG006, KN541808.1_FG001, KN541809.1_FG003, KN541810.1_FG002, KN541817.1_FG001, KN541828.1_FG001, KN541834.1_FG003, KN541838.1_FG003, KN541839.1_FG003, KN541840.1_FG005, KN541841.1_FG002, KN541844.1_FG001, KN541847.1_FG003, KN541857.1_FG001, KN541858.1_FG002, KN541862.1_FG001, KN541866.1_FG001, KN541870.1_FG001, KN541871.1_FG001, KN541875.1_FG002, KN541876.1_FG002,
KN541878.1_FG001, KN541881.1_FG001, KN541895.1_FG003, KN541901.1_FG002, KN541907.1_FG001, KN541918.1_FG003, KN541921.1_FG001, KN541921.1_FG002, KN541923.1_FG003, KN541926.1_FG001, KN541928.1_FG003, KN541929.1_FG001, KN541936.1_FG001, KN541946.1_FG002, KN541950.1_FG003, KN541960.1_FG004, KN541970.1_FG001, KN541970.1_FG002, KN541980.1_FG001, KN541982.1_FG002, KN541989.1_FG001, KN541989.1_FG002, KN541993.1_FG001, KN541993.1_FG002, KN541994.1_FG001,
KN542000.1_FG002, KN542003.1_FG001, KN542003.1_FG002, KN542005.1_FG001, KN542009.1_FG003, KN542011.1_FG001, KN542011.1_FG002, KN542015.1_FG002, KN542024.1_FG001, KN542027.1_FG001, KN542034.1_FG001, KN542036.1_FG002, KN542039.1_FG001, KN542044.1_FG003, KN542054.1_FG001, KN542064.1_FG001, KN542066.1_FG001, KN542066.1_FG004, KN542067.1_FG002, KN542068.1_FG003, KN542072.1_FG001, KN542073.1_FG003, KN542081.1_FG001, KN542083.1_FG002, KN542085.1_FG001,
KN542090.1_FG003, KN542092.1_FG003, KN542111.1_FG001, KN542112.1_FG001, KN542112.1_FG003, KN542126.1_FG001, KN542129.1_FG001, KN542130.1_FG001, KN542143.1_FG003, KN542151.1_FG002, KN542154.1_FG003, KN542159.1_FG001, KN542160.1_FG001, KN542173.1_FG003, KN542175.1_FG001, KN542176.1_FG002, KN542182.1_FG001, KN542182.1_FG002, KN542184.1_FG001, KN542186.1_FG001, KN542194.1_FG002, KN542200.1_FG001, KN542201.1_FG002, KN542202.1_FG001, KN542205.1_FG001,
KN542206.1_FG002, KN542217.1_FG001, KN542222.1_FG001, KN542222.1_FG003, KN542230.1_FG002, KN542236.1_FG001, KN542237.1_FG002, KN542242.1_FG001, KN542256.1_FG002, KN542260.1_FG001, KN542272.1_FG001, KN542273.1_FG001, KN542279.1_FG001, KN542290.1_FG002, KN542298.1_FG001, KN542299.1_FG001, KN542299.1_FG002, KN542307.1_FG001, KN542309.1_FG001, KN542309.1_FG002, KN542321.1_FG001, KN542321.1_FG003, KN542337.1_FG002, KN542341.1_FG002, KN542346.1_FG001,
KN542355.1_FG002, KN542356.1_FG001, KN542356.1_FG002, KN542356.1_FG003, KN542357.1_FG001, KN542359.1_FG001, KN542359.1_FG002, KN542361.1_FG003, KN542369.1_FG001, KN542370.1_FG001, KN542374.1_FG001, KN542375.1_FG001, KN542379.1_FG002, KN542383.1_FG001, KN542400.1_FG001, KN542401.1_FG001, KN542401.1_FG002, KN542405.1_FG002, KN542410.1_FG001, KN542412.1_FG002, KN542414.1_FG001, KN542421.1_FG002, KN542435.1_FG003, KN542438.1_FG002, KN542438.1_FG003,
KN542438.1_FG004, KN542446.1_FG001, KN542454.1_FG001, KN542454.1_FG002, KN542463.1_FG001, KN542463.1_FG002, KN542464.1_FG001, KN542465.1_FG001, KN542467.1_FG001, KN542468.1_FG001, KN542468.1_FG002, KN542473.1_FG001, KN542477.1_FG001, KN542478.1_FG001, KN542480.1_FG002, KN542485.1_FG001, KN542495.1_FG001, KN542496.1_FG001, KN542504.1_FG001, KN542520.1_FG001, KN542521.1_FG001, KN542525.1_FG002, KN542525.1_FG004, KN542550.1_FG001, KN542556.1_FG003,
KN542566.1_FG001, KN542566.1_FG002, KN542582.1_FG002, KN542586.1_FG001, KN542586.1_FG002, KN542588.1_FG001, KN542599.1_FG001, KN542604.1_FG001, KN542611.1_FG001, KN542611.1_FG002, KN542613.1_FG002, KN542618.1_FG002, KN542632.1_FG002, KN542650.1_FG001, KN542651.1_FG002, KN542659.1_FG001, KN542662.1_FG001, KN542676.1_FG001, KN542679.1_FG001, KN542686.1_FG004, KN542689.1_FG001, KN542693.1_FG001, KN542714.1_FG001, KN542723.1_FG001, KN542733.1_FG002,
KN542736.1_FG001, KN542736.1_FG002, KN542742.1_FG001, KN542745.1_FG001, KN542760.1_FG001, KN542763.1_FG001, KN542764.1_FG001, KN542766.1_FG001, KN542774.1_FG002, KN542778.1_FG001, KN542779.1_FG001, KN542780.1_FG003, KN542793.1_FG001, KN542794.1_FG001, KN542800.1_FG001, KN542816.1_FG002, KN542829.1_FG001, KN542833.1_FG002, KN542843.1_FG001, KN542864.1_FG001, KN542880.1_FG001, KN542903.1_FG001, KN542919.1_FG001, KN542921.1_FG003, KN542922.1_FG002,
KN542927.1_FG001, KN542936.1_FG001, KN542939.1_FG001, KN542946.1_FG001, KN542950.1_FG001, KN542956.1_FG001, KN542997.1_FG001, KN543005.1_FG001, KN543007.1_FG003, KN543014.1_FG001, KN543024.1_FG001, KN543026.1_FG001, KN543039.1_FG001, KN543039.1_FG002, KN543045.1_FG001, KN543049.1_FG001, KN543055.1_FG001, KN543079.1_FG002, KN543080.1_FG002, KN543093.1_FG001, KN543094.1_FG001, KN543097.1_FG001, KN543106.1_FG002, KN543107.1_FG002, KN543111.1_FG002,
KN543127.1_FG001, KN543132.1_FG001, KN543157.1_FG001, KN543160.1_FG001, KN543179.1_FG001, KN543180.1_FG002, KN543184.1_FG001, KN543192.1_FG002, KN543220.1_FG001, KN543227.1_FG001, KN543239.1_FG001, KN543242.1_FG001, KN543246.1_FG001, KN543246.1_FG002, KN543268.1_FG001, KN543272.1_FG002, KN543275.1_FG001, KN543283.1_FG001, KN543290.1_FG001, KN543291.1_FG001, KN543297.1_FG001, KN543326.1_FG001, KN543326.1_FG002, KN543327.1_FG002, KN543328.1_FG002,
KN543334.1_FG001, KN543338.1_FG002, KN543361.1_FG001, KN543363.1_FG001, KN543371.1_FG001, KN543388.1_FG001, KN543390.1_FG001, KN543390.1_FG002, KN543405.1_FG001, KN543408.1_FG001, KN543413.1_FG002, KN543432.1_FG001, KN543439.1_FG001, KN543445.1_FG002, KN543468.1_FG001, KN543473.1_FG002, KN543484.1_FG002, KN543486.1_FG001, KN543488.1_FG001, KN543518.1_FG002, KN543523.1_FG001, KN543552.1_FG002, KN543555.1_FG001, KN543562.1_FG001, KN543572.1_FG001,
KN543586.1_FG002, KN543594.1_FG001, KN543595.1_FG001, KN543622.1_FG001, KN543624.1_FG001, KN543633.1_FG001, KN543637.1_FG001, KN543659.1_FG001, KN543668.1_FG001, KN543669.1_FG001, KN543701.1_FG001, KN543716.1_FG001, KN543731.1_FG001, KN543747.1_FG001, KN543762.1_FG001, KN543767.1_FG001, KN543781.1_FG002, KN543804.1_FG002, KN543831.1_FG002, KN543839.1_FG001, KN543855.1_FG001, KN543868.1_FG001, KN543873.1_FG001, KN543896.1_FG001, KN543909.1_FG001,
KN543921.1_FG001, KN543928.1_FG001, KN543970.1_FG001, KN543983.1_FG001, KN544007.1_FG001, KN544047.1_FG001, KN544054.1_FG001, KN544061.1_FG001, KN544077.1_FG001, KN544098.1_FG001, KN544121.1_FG001, KN544177.1_FG001, KN544231.1_FG001, KN544302.1_FG001, KN544306.1_FG001, KN544311.1_FG001, KN544329.1_FG001, KN544352.1_FG001, KN544369.1_FG001, KN544421.1_FG001, KN544429.1_FG001, KN544489.1_FG001, KN544500.1_FG002, KN544517.1_FG001, KN544527.1_FG001,
KN544550.1_FG001, KN544636.1_FG001, KN544668.1_FG001, KN544717.1_FG001, KN544732.1_FG001, KN544764.1_FG001, KN544803.1_FG001, KN544806.1_FG001, KN544839.1_FG001, KN544917.1_FG001, KN544956.1_FG001, KN544969.1_FG001, KN544986.1_FG001, KN544998.1_FG001, KN545026.1_FG001, KN545029.1_FG001, KN545075.1_FG001, KN545137.1_FG001, KN545141.1_FG001, KN545174.1_FG001, KN545458.1_FG001, KN545628.1_FG001, KN545752.1_FG001, KN545949.1_FG001, KN546027.1_FG001,
KN546148.1_FG001, KN546186.1_FG001, KN546241.1_FG001, KN546267.1_FG001, KN546438.1_FG001, KN546471.1_FG001, KN546780.1_FG001, KN546781.1_FG001, KN546827.1_FG001, KN547023.1_FG001, KN547028.1_FG001, KN547035.1_FG001, KN547174.1_FG001, KN547220.1_FG001, KN547763.1_FG001, KN548067.1_FG001, KN548387.1_FG001, KN548991.1_FG001
